Sphfalx0001s0159 targets (part 1 of 2)
Sphagnum fallax, PlantRegMap

Method: promoter scan with the factor's binding motif, no further support

Genes with the motif in their promoter (3246):
Sphfalx0000s0005, Sphfalx0000s0007, Sphfalx0000s0008, Sphfalx0000s0013, Sphfalx0000s0021, Sphfalx0000s0036, Sphfalx0000s0059, Sphfalx0000s0061, Sphfalx0000s0063, Sphfalx0000s0069, Sphfalx0000s0086, Sphfalx0000s0102, Sphfalx0000s0103, Sphfalx0000s0110, Sphfalx0000s0133, Sphfalx0000s0148, Sphfalx0000s0154, Sphfalx0000s0157, Sphfalx0000s0168, Sphfalx0000s0180, Sphfalx0000s0197, Sphfalx0000s0206, Sphfalx0000s0212, Sphfalx0000s0215, Sphfalx0000s0236,
Sphfalx0000s0258, Sphfalx0000s0270, Sphfalx0000s0271, Sphfalx0000s0275, Sphfalx0000s0291, Sphfalx0000s0297, Sphfalx0000s0303, Sphfalx0000s0316, Sphfalx0000s0353, Sphfalx0000s0374, Sphfalx0000s0377, Sphfalx0000s0383, Sphfalx0000s0384, Sphfalx0000s0386, Sphfalx0000s0388, Sphfalx0000s0394, Sphfalx0000s0395, Sphfalx0000s0416, Sphfalx0000s0434, Sphfalx0000s0440, Sphfalx0000s0443, Sphfalx0000s0445, Sphfalx0000s0447, Sphfalx0000s0452, Sphfalx0000s0458,
Sphfalx0000s0464, Sphfalx0000s0467, Sphfalx0000s0474, Sphfalx0000s0483, Sphfalx0000s0484, Sphfalx0000s0496, Sphfalx0000s0514, Sphfalx0000s0515, Sphfalx0000s0517, Sphfalx0000s0518, Sphfalx0000s0527, Sphfalx0000s0537, Sphfalx0000s0553, Sphfalx0000s0563, Sphfalx0000s0567, Sphfalx0000s0597, Sphfalx0000s0610, Sphfalx0000s0618, Sphfalx0000s0623, Sphfalx0000s0634, Sphfalx0000s0647, Sphfalx0000s0648, Sphfalx0000s0662, Sphfalx0000s0666, Sphfalx0000s0669,
Sphfalx0000s0680, Sphfalx0000s0690, Sphfalx0000s0692, Sphfalx0000s0695, Sphfalx0000s0700, Sphfalx0000s0702, Sphfalx0000s0703, Sphfalx0000s0708, Sphfalx0000s0725, Sphfalx0000s0730, Sphfalx0000s0733, Sphfalx0000s0741, Sphfalx0000s0744, Sphfalx0000s0746, Sphfalx0001s0005, Sphfalx0001s0041, Sphfalx0001s0046, Sphfalx0001s0055, Sphfalx0001s0076, Sphfalx0001s0077, Sphfalx0001s0087, Sphfalx0001s0094, Sphfalx0001s0100, Sphfalx0001s0108, Sphfalx0001s0110,
Sphfalx0001s0120, Sphfalx0001s0127, Sphfalx0001s0136, Sphfalx0001s0139, Sphfalx0001s0141, Sphfalx0001s0146, Sphfalx0001s0148, Sphfalx0001s0152, Sphfalx0001s0154, Sphfalx0001s0159, Sphfalx0001s0179, Sphfalx0001s0188, Sphfalx0001s0205, Sphfalx0001s0207, Sphfalx0001s0209, Sphfalx0001s0217, Sphfalx0001s0234, Sphfalx0001s0237, Sphfalx0001s0247, Sphfalx0001s0251, Sphfalx0001s0254, Sphfalx0001s0259, Sphfalx0001s0260, Sphfalx0001s0261, Sphfalx0001s0264,
Sphfalx0001s0266, Sphfalx0001s0280, Sphfalx0001s0283, Sphfalx0001s0292, Sphfalx0001s0293, Sphfalx0001s0303, Sphfalx0001s0310, Sphfalx0001s0312, Sphfalx0001s0330, Sphfalx0001s0331, Sphfalx0001s0332, Sphfalx0001s0358, Sphfalx0001s0369, Sphfalx0001s0383, Sphfalx0001s0397, Sphfalx0001s0415, Sphfalx0001s0417, Sphfalx0001s0419, Sphfalx0001s0421, Sphfalx0001s0433, Sphfalx0002s0005, Sphfalx0002s0008, Sphfalx0002s0009, Sphfalx0002s0014, Sphfalx0002s0025,
Sphfalx0002s0029, Sphfalx0002s0033, Sphfalx0002s0037, Sphfalx0002s0053, Sphfalx0002s0058, Sphfalx0002s0061, Sphfalx0002s0065, Sphfalx0002s0079, Sphfalx0002s0080, Sphfalx0002s0083, Sphfalx0002s0087, Sphfalx0002s0091, Sphfalx0002s0098, Sphfalx0002s0115, Sphfalx0002s0119, Sphfalx0002s0122, Sphfalx0002s0128, Sphfalx0002s0146, Sphfalx0002s0163, Sphfalx0002s0165, Sphfalx0002s0166, Sphfalx0002s0167, Sphfalx0002s0169, Sphfalx0002s0171, Sphfalx0002s0191,
Sphfalx0002s0192, Sphfalx0002s0201, Sphfalx0002s0202, Sphfalx0002s0203, Sphfalx0002s0206, Sphfalx0002s0217, Sphfalx0002s0221, Sphfalx0002s0222, Sphfalx0002s0227, Sphfalx0002s0234, Sphfalx0002s0235, Sphfalx0002s0243, Sphfalx0002s0246, Sphfalx0002s0247, Sphfalx0002s0255, Sphfalx0002s0272, Sphfalx0002s0287, Sphfalx0002s0288, Sphfalx0002s0297, Sphfalx0002s0299, Sphfalx0002s0300, Sphfalx0002s0311, Sphfalx0002s0312, Sphfalx0002s0322, Sphfalx0002s0329,
Sphfalx0002s0336, Sphfalx0002s0355, Sphfalx0002s0377, Sphfalx0002s0384, Sphfalx0002s0385, Sphfalx0002s0408, Sphfalx0002s0423, Sphfalx0002s0428, Sphfalx0002s0442, Sphfalx0002s0446, Sphfalx0003s0019, Sphfalx0003s0022, Sphfalx0003s0027, Sphfalx0003s0028, Sphfalx0003s0038, Sphfalx0003s0039, Sphfalx0003s0051, Sphfalx0003s0054, Sphfalx0003s0057, Sphfalx0003s0059, Sphfalx0003s0070, Sphfalx0003s0074, Sphfalx0003s0079, Sphfalx0003s0086, Sphfalx0003s0108,
Sphfalx0003s0136, Sphfalx0003s0149, Sphfalx0003s0151, Sphfalx0003s0153, Sphfalx0003s0155, Sphfalx0003s0157, Sphfalx0003s0158, Sphfalx0003s0162, Sphfalx0003s0163, Sphfalx0003s0178, Sphfalx0003s0183, Sphfalx0003s0191, Sphfalx0003s0212, Sphfalx0003s0218, Sphfalx0003s0222, Sphfalx0003s0227, Sphfalx0003s0242, Sphfalx0003s0244, Sphfalx0003s0246, Sphfalx0003s0254, Sphfalx0003s0255, Sphfalx0003s0257, Sphfalx0003s0260, Sphfalx0003s0272, Sphfalx0003s0301,
Sphfalx0003s0302, Sphfalx0003s0306, Sphfalx0003s0322, Sphfalx0003s0325, Sphfalx0003s0327, Sphfalx0003s0328, Sphfalx0003s0349, Sphfalx0003s0367, Sphfalx0003s0370, Sphfalx0003s0371, Sphfalx0003s0375, Sphfalx0003s0376, Sphfalx0003s0383, Sphfalx0003s0393, Sphfalx0004s0026, Sphfalx0004s0028, Sphfalx0004s0038, Sphfalx0004s0040, Sphfalx0004s0041, Sphfalx0004s0042, Sphfalx0004s0045, Sphfalx0004s0054, Sphfalx0004s0058, Sphfalx0004s0061, Sphfalx0004s0065,
Sphfalx0004s0072, Sphfalx0004s0074, Sphfalx0004s0078, Sphfalx0004s0081, Sphfalx0004s0083, Sphfalx0004s0084, Sphfalx0004s0085, Sphfalx0004s0100, Sphfalx0004s0111, Sphfalx0004s0114, Sphfalx0004s0116, Sphfalx0004s0120, Sphfalx0004s0121, Sphfalx0004s0127, Sphfalx0004s0140, Sphfalx0004s0146, Sphfalx0004s0166, Sphfalx0004s0170, Sphfalx0004s0187, Sphfalx0004s0191, Sphfalx0004s0196, Sphfalx0004s0208, Sphfalx0004s0211, Sphfalx0004s0214, Sphfalx0004s0215,
Sphfalx0004s0226, Sphfalx0004s0234, Sphfalx0004s0240, Sphfalx0004s0241, Sphfalx0004s0243, Sphfalx0004s0251, Sphfalx0004s0254, Sphfalx0004s0257, Sphfalx0004s0259, Sphfalx0004s0268, Sphfalx0004s0272, Sphfalx0004s0275, Sphfalx0004s0283, Sphfalx0004s0293, Sphfalx0004s0299, Sphfalx0004s0328, Sphfalx0004s0339, Sphfalx0004s0349, Sphfalx0004s0360, Sphfalx0004s0369, Sphfalx0004s0371, Sphfalx0004s0374, Sphfalx0004s0379, Sphfalx0005s0011, Sphfalx0005s0018,
Sphfalx0005s0024, Sphfalx0005s0026, Sphfalx0005s0031, Sphfalx0005s0032, Sphfalx0005s0036, Sphfalx0005s0039, Sphfalx0005s0041, Sphfalx0005s0044, Sphfalx0005s0047, Sphfalx0005s0048, Sphfalx0005s0057, Sphfalx0005s0061, Sphfalx0005s0062, Sphfalx0005s0089, Sphfalx0005s0106, Sphfalx0005s0138, Sphfalx0005s0139, Sphfalx0005s0143, Sphfalx0005s0151, Sphfalx0005s0155, Sphfalx0005s0158, Sphfalx0005s0209, Sphfalx0005s0225, Sphfalx0005s0233, Sphfalx0005s0240,
Sphfalx0005s0244, Sphfalx0005s0246, Sphfalx0005s0247, Sphfalx0005s0248, Sphfalx0005s0249, Sphfalx0005s0267, Sphfalx0005s0282, Sphfalx0005s0300, Sphfalx0005s0304, Sphfalx0005s0308, Sphfalx0005s0311, Sphfalx0005s0312, Sphfalx0005s0316, Sphfalx0005s0335, Sphfalx0005s0338, Sphfalx0005s0350, Sphfalx0005s0366, Sphfalx0005s0368, Sphfalx0005s0374, Sphfalx0005s0375, Sphfalx0005s0376, Sphfalx0006s0008, Sphfalx0006s0010, Sphfalx0006s0019, Sphfalx0006s0020,
Sphfalx0006s0045, Sphfalx0006s0047, Sphfalx0006s0050, Sphfalx0006s0052, Sphfalx0006s0058, Sphfalx0006s0061, Sphfalx0006s0066, Sphfalx0006s0067, Sphfalx0006s0098, Sphfalx0006s0102, Sphfalx0006s0115, Sphfalx0006s0126, Sphfalx0006s0127, Sphfalx0006s0134, Sphfalx0006s0144, Sphfalx0006s0157, Sphfalx0006s0166, Sphfalx0006s0167, Sphfalx0006s0172, Sphfalx0006s0173, Sphfalx0006s0176, Sphfalx0006s0179, Sphfalx0006s0182, Sphfalx0006s0183, Sphfalx0006s0184,
Sphfalx0006s0185, Sphfalx0006s0192, Sphfalx0006s0205, Sphfalx0006s0217, Sphfalx0006s0220, Sphfalx0006s0225, Sphfalx0006s0227, Sphfalx0006s0229, Sphfalx0006s0245, Sphfalx0006s0246, Sphfalx0006s0248, Sphfalx0006s0251, Sphfalx0006s0252, Sphfalx0006s0257, Sphfalx0006s0258, Sphfalx0006s0275, Sphfalx0006s0285, Sphfalx0006s0293, Sphfalx0006s0301, Sphfalx0006s0305, Sphfalx0006s0306, Sphfalx0006s0309, Sphfalx0006s0310, Sphfalx0006s0316, Sphfalx0006s0346,
Sphfalx0006s0356, Sphfalx0006s0362, Sphfalx0006s0367, Sphfalx0006s0373, Sphfalx0006s0375, Sphfalx0006s0376, Sphfalx0006s0383, Sphfalx0006s0384, Sphfalx0006s0391, Sphfalx0006s0392, Sphfalx0006s0393, Sphfalx0006s0400, Sphfalx0006s0401, Sphfalx0006s0404, Sphfalx0006s0405, Sphfalx0007s0015, Sphfalx0007s0020, Sphfalx0007s0022, Sphfalx0007s0023, Sphfalx0007s0027, Sphfalx0007s0036, Sphfalx0007s0043, Sphfalx0007s0074, Sphfalx0007s0079, Sphfalx0007s0091,
Sphfalx0007s0095, Sphfalx0007s0096, Sphfalx0007s0131, Sphfalx0007s0133, Sphfalx0007s0142, Sphfalx0007s0151, Sphfalx0007s0163, Sphfalx0007s0164, Sphfalx0007s0168, Sphfalx0007s0178, Sphfalx0007s0185, Sphfalx0007s0211, Sphfalx0007s0214, Sphfalx0007s0223, Sphfalx0007s0224, Sphfalx0007s0263, Sphfalx0007s0271, Sphfalx0007s0275, Sphfalx0007s0301, Sphfalx0007s0307, Sphfalx0007s0324, Sphfalx0008s0007, Sphfalx0008s0012, Sphfalx0008s0014, Sphfalx0008s0015,
Sphfalx0008s0016, Sphfalx0008s0019, Sphfalx0008s0029, Sphfalx0008s0040, Sphfalx0008s0045, Sphfalx0008s0068, Sphfalx0008s0077, Sphfalx0008s0078, Sphfalx0008s0111, Sphfalx0008s0124, Sphfalx0008s0135, Sphfalx0008s0163, Sphfalx0008s0171, Sphfalx0008s0179, Sphfalx0008s0189, Sphfalx0008s0199, Sphfalx0008s0201, Sphfalx0008s0202, Sphfalx0008s0203, Sphfalx0008s0230, Sphfalx0008s0234, Sphfalx0008s0245, Sphfalx0009s0011, Sphfalx0009s0022, Sphfalx0009s0024,
Sphfalx0009s0027, Sphfalx0009s0029, Sphfalx0009s0034, Sphfalx0009s0037, Sphfalx0009s0046, Sphfalx0009s0053, Sphfalx0009s0063, Sphfalx0009s0068, Sphfalx0009s0069, Sphfalx0009s0072, Sphfalx0009s0073, Sphfalx0009s0077, Sphfalx0009s0081, Sphfalx0009s0097, Sphfalx0009s0114, Sphfalx0009s0115, Sphfalx0009s0117, Sphfalx0009s0123, Sphfalx0009s0130, Sphfalx0009s0141, Sphfalx0009s0143, Sphfalx0009s0164, Sphfalx0009s0182, Sphfalx0009s0187, Sphfalx0009s0212,
Sphfalx0009s0213, Sphfalx0009s0216, Sphfalx0009s0224, Sphfalx0009s0225, Sphfalx0009s0228, Sphfalx0009s0240, Sphfalx0009s0262, Sphfalx0009s0273, Sphfalx0009s0275, Sphfalx0009s0277, Sphfalx0009s0278, Sphfalx0009s0280, Sphfalx0009s0283, Sphfalx0009s0288, Sphfalx0009s0314, Sphfalx0010s0044, Sphfalx0010s0055, Sphfalx0010s0056, Sphfalx0010s0077, Sphfalx0010s0079, Sphfalx0010s0080, Sphfalx0010s0081, Sphfalx0010s0087, Sphfalx0010s0092, Sphfalx0010s0101,
Sphfalx0010s0116, Sphfalx0010s0135, Sphfalx0010s0138, Sphfalx0010s0143, Sphfalx0010s0144, Sphfalx0010s0151, Sphfalx0010s0159, Sphfalx0010s0172, Sphfalx0010s0186, Sphfalx0010s0193, Sphfalx0010s0194, Sphfalx0010s0205, Sphfalx0010s0212, Sphfalx0010s0222, Sphfalx0010s0230, Sphfalx0010s0233, Sphfalx0010s0243, Sphfalx0010s0248, Sphfalx0010s0259, Sphfalx0010s0273, Sphfalx0010s0280, Sphfalx0011s0003, Sphfalx0011s0006, Sphfalx0011s0034, Sphfalx0011s0051,
Sphfalx0011s0052, Sphfalx0011s0055, Sphfalx0011s0060, Sphfalx0011s0064, Sphfalx0011s0079, Sphfalx0011s0081, Sphfalx0011s0093, Sphfalx0011s0094, Sphfalx0011s0101, Sphfalx0011s0102, Sphfalx0011s0108, Sphfalx0011s0127, Sphfalx0011s0131, Sphfalx0011s0132, Sphfalx0011s0134, Sphfalx0011s0136, Sphfalx0011s0139, Sphfalx0011s0146, Sphfalx0011s0149, Sphfalx0011s0167, Sphfalx0011s0170, Sphfalx0011s0183, Sphfalx0011s0191, Sphfalx0011s0194, Sphfalx0011s0195,
Sphfalx0011s0200, Sphfalx0011s0204, Sphfalx0011s0217, Sphfalx0011s0219, Sphfalx0011s0226, Sphfalx0011s0238, Sphfalx0012s0018, Sphfalx0012s0021, Sphfalx0012s0025, Sphfalx0012s0027, Sphfalx0012s0044, Sphfalx0012s0061, Sphfalx0012s0070, Sphfalx0012s0072, Sphfalx0012s0094, Sphfalx0012s0099, Sphfalx0012s0103, Sphfalx0012s0111, Sphfalx0012s0112, Sphfalx0012s0113, Sphfalx0012s0114, Sphfalx0012s0115, Sphfalx0012s0156, Sphfalx0012s0184, Sphfalx0012s0185,
Sphfalx0012s0187, Sphfalx0012s0191, Sphfalx0012s0195, Sphfalx0012s0196, Sphfalx0012s0198, Sphfalx0012s0200, Sphfalx0012s0207, Sphfalx0012s0214, Sphfalx0012s0220, Sphfalx0012s0231, Sphfalx0012s0237, Sphfalx0012s0242, Sphfalx0012s0245, Sphfalx0012s0258, Sphfalx0013s0006, Sphfalx0013s0013, Sphfalx0013s0014, Sphfalx0013s0029, Sphfalx0013s0034, Sphfalx0013s0035, Sphfalx0013s0065, Sphfalx0013s0073, Sphfalx0013s0080, Sphfalx0013s0081, Sphfalx0013s0082,
Sphfalx0013s0084, Sphfalx0013s0140, Sphfalx0013s0168, Sphfalx0013s0175, Sphfalx0013s0176, Sphfalx0013s0188, Sphfalx0013s0200, Sphfalx0013s0205, Sphfalx0013s0213, Sphfalx0013s0214, Sphfalx0013s0228, Sphfalx0013s0231, Sphfalx0013s0233, Sphfalx0013s0241, Sphfalx0013s0242, Sphfalx0013s0249, Sphfalx0013s0258, Sphfalx0013s0265, Sphfalx0013s0267, Sphfalx0013s0276, Sphfalx0014s0001, Sphfalx0014s0003, Sphfalx0014s0004, Sphfalx0014s0014, Sphfalx0014s0017,
Sphfalx0014s0028, Sphfalx0014s0031, Sphfalx0014s0036, Sphfalx0014s0044, Sphfalx0014s0060, Sphfalx0014s0061, Sphfalx0014s0066, Sphfalx0014s0067, Sphfalx0014s0069, Sphfalx0014s0074, Sphfalx0014s0085, Sphfalx0014s0095, Sphfalx0014s0114, Sphfalx0014s0121, Sphfalx0014s0128, Sphfalx0014s0181, Sphfalx0014s0216, Sphfalx0014s0226, Sphfalx0014s0227, Sphfalx0014s0231, Sphfalx0014s0232, Sphfalx0014s0252, Sphfalx0014s0254, Sphfalx0014s0260, Sphfalx0014s0261,
Sphfalx0015s0011, Sphfalx0015s0012, Sphfalx0015s0015, Sphfalx0015s0029, Sphfalx0015s0037, Sphfalx0015s0039, Sphfalx0015s0050, Sphfalx0015s0052, Sphfalx0015s0058, Sphfalx0015s0059, Sphfalx0015s0077, Sphfalx0015s0093, Sphfalx0015s0139, Sphfalx0015s0147, Sphfalx0015s0151, Sphfalx0015s0166, Sphfalx0015s0170, Sphfalx0015s0176, Sphfalx0015s0197, Sphfalx0015s0204, Sphfalx0015s0205, Sphfalx0015s0210, Sphfalx0015s0212, Sphfalx0015s0228, Sphfalx0015s0231,
Sphfalx0015s0247, Sphfalx0015s0248, Sphfalx0015s0258, Sphfalx0015s0262, Sphfalx0015s0266, Sphfalx0015s0268, Sphfalx0015s0272, Sphfalx0016s0013, Sphfalx0016s0027, Sphfalx0016s0046, Sphfalx0016s0047, Sphfalx0016s0051, Sphfalx0016s0062, Sphfalx0016s0067, Sphfalx0016s0069, Sphfalx0016s0071, Sphfalx0016s0072, Sphfalx0016s0119, Sphfalx0016s0121, Sphfalx0016s0128, Sphfalx0016s0129, Sphfalx0016s0134, Sphfalx0016s0136, Sphfalx0016s0150, Sphfalx0016s0157,
Sphfalx0016s0172, Sphfalx0016s0189, Sphfalx0016s0190, Sphfalx0016s0193, Sphfalx0016s0196, Sphfalx0016s0203, Sphfalx0016s0207, Sphfalx0016s0222, Sphfalx0016s0224, Sphfalx0016s0243, Sphfalx0016s0248, Sphfalx0016s0251, Sphfalx0016s0255, Sphfalx0016s0270, Sphfalx0016s0273, Sphfalx0017s0009, Sphfalx0017s0010, Sphfalx0017s0019, Sphfalx0017s0020, Sphfalx0017s0022, Sphfalx0017s0038, Sphfalx0017s0044, Sphfalx0017s0054, Sphfalx0017s0067, Sphfalx0017s0085,
Sphfalx0017s0086, Sphfalx0017s0092, Sphfalx0017s0102, Sphfalx0017s0109, Sphfalx0017s0113, Sphfalx0017s0114, Sphfalx0017s0116, Sphfalx0017s0145, Sphfalx0017s0148, Sphfalx0017s0160, Sphfalx0017s0161, Sphfalx0017s0166, Sphfalx0017s0168, Sphfalx0017s0175, Sphfalx0017s0176, Sphfalx0017s0178, Sphfalx0017s0203, Sphfalx0017s0214, Sphfalx0018s0006, Sphfalx0018s0009, Sphfalx0018s0042, Sphfalx0018s0046, Sphfalx0018s0047, Sphfalx0018s0049, Sphfalx0018s0057,
Sphfalx0018s0062, Sphfalx0018s0064, Sphfalx0018s0070, Sphfalx0018s0082, Sphfalx0018s0091, Sphfalx0018s0093, Sphfalx0018s0094, Sphfalx0018s0097, Sphfalx0018s0103, Sphfalx0018s0112, Sphfalx0018s0118, Sphfalx0018s0126, Sphfalx0018s0127, Sphfalx0018s0131, Sphfalx0018s0153, Sphfalx0018s0155, Sphfalx0018s0156, Sphfalx0018s0183, Sphfalx0018s0190, Sphfalx0018s0191, Sphfalx0018s0192, Sphfalx0018s0195, Sphfalx0018s0203, Sphfalx0018s0206, Sphfalx0018s0211,
Sphfalx0018s0214, Sphfalx0018s0219, Sphfalx0018s0227, Sphfalx0018s0232, Sphfalx0018s0239, Sphfalx0018s0246, Sphfalx0019s0002, Sphfalx0019s0028, Sphfalx0019s0051, Sphfalx0019s0052, Sphfalx0019s0055, Sphfalx0019s0058, Sphfalx0019s0059, Sphfalx0019s0060, Sphfalx0019s0062, Sphfalx0019s0092, Sphfalx0019s0096, Sphfalx0019s0099, Sphfalx0019s0100, Sphfalx0019s0109, Sphfalx0019s0111, Sphfalx0019s0120, Sphfalx0019s0132, Sphfalx0019s0134, Sphfalx0019s0140,
Sphfalx0019s0143, Sphfalx0019s0149, Sphfalx0019s0154, Sphfalx0019s0155, Sphfalx0019s0162, Sphfalx0019s0172, Sphfalx0019s0175, Sphfalx0019s0178, Sphfalx0019s0188, Sphfalx0019s0190, Sphfalx0019s0193, Sphfalx0019s0197, Sphfalx0019s0202, Sphfalx0019s0205, Sphfalx0020s0020, Sphfalx0020s0028, Sphfalx0020s0032, Sphfalx0020s0060, Sphfalx0020s0081, Sphfalx0020s0083, Sphfalx0020s0084, Sphfalx0020s0095, Sphfalx0020s0107, Sphfalx0020s0108, Sphfalx0020s0123,
Sphfalx0020s0135, Sphfalx0020s0145, Sphfalx0020s0155, Sphfalx0020s0156, Sphfalx0020s0157, Sphfalx0020s0169, Sphfalx0020s0176, Sphfalx0020s0184, Sphfalx0020s0222, Sphfalx0020s0229, Sphfalx0020s0232, Sphfalx0021s0022, Sphfalx0021s0023, Sphfalx0021s0033, Sphfalx0021s0040, Sphfalx0021s0047, Sphfalx0021s0050, Sphfalx0021s0056, Sphfalx0021s0060, Sphfalx0021s0074, Sphfalx0021s0106, Sphfalx0021s0120, Sphfalx0021s0131, Sphfalx0021s0139, Sphfalx0022s0017,
Sphfalx0022s0031, Sphfalx0022s0040, Sphfalx0022s0041, Sphfalx0022s0042, Sphfalx0022s0044, Sphfalx0022s0052, Sphfalx0022s0055, Sphfalx0022s0067, Sphfalx0022s0070, Sphfalx0022s0073, Sphfalx0022s0107, Sphfalx0022s0110, Sphfalx0022s0112, Sphfalx0022s0114, Sphfalx0022s0128, Sphfalx0022s0141, Sphfalx0022s0176, Sphfalx0022s0179, Sphfalx0022s0193, Sphfalx0023s0008, Sphfalx0023s0016, Sphfalx0023s0017, Sphfalx0023s0027, Sphfalx0023s0031, Sphfalx0023s0032,
Sphfalx0023s0033, Sphfalx0023s0035, Sphfalx0023s0036, Sphfalx0023s0041, Sphfalx0023s0046, Sphfalx0023s0051, Sphfalx0023s0062, Sphfalx0023s0077, Sphfalx0023s0082, Sphfalx0023s0084, Sphfalx0023s0085, Sphfalx0023s0092, Sphfalx0023s0099, Sphfalx0023s0105, Sphfalx0023s0107, Sphfalx0023s0113, Sphfalx0023s0137, Sphfalx0023s0138, Sphfalx0023s0158, Sphfalx0023s0162, Sphfalx0023s0168, Sphfalx0023s0169, Sphfalx0023s0176, Sphfalx0023s0187, Sphfalx0023s0192,
Sphfalx0024s0006, Sphfalx0024s0011, Sphfalx0024s0019, Sphfalx0024s0023, Sphfalx0024s0024, Sphfalx0024s0029, Sphfalx0024s0042, Sphfalx0024s0044, Sphfalx0024s0048, Sphfalx0024s0052, Sphfalx0024s0053, Sphfalx0024s0069, Sphfalx0024s0074, Sphfalx0024s0092, Sphfalx0024s0100, Sphfalx0024s0103, Sphfalx0024s0106, Sphfalx0024s0113, Sphfalx0024s0119, Sphfalx0024s0121, Sphfalx0024s0123, Sphfalx0024s0133, Sphfalx0024s0151, Sphfalx0024s0152, Sphfalx0024s0160,
Sphfalx0024s0162, Sphfalx0024s0165, Sphfalx0024s0166, Sphfalx0024s0178, Sphfalx0025s0007, Sphfalx0025s0010, Sphfalx0025s0017, Sphfalx0025s0018, Sphfalx0025s0032, Sphfalx0025s0044, Sphfalx0025s0052, Sphfalx0025s0053, Sphfalx0025s0055, Sphfalx0025s0057, Sphfalx0025s0063, Sphfalx0025s0064, Sphfalx0025s0098, Sphfalx0025s0102, Sphfalx0025s0112, Sphfalx0025s0118, Sphfalx0025s0135, Sphfalx0025s0136, Sphfalx0025s0138, Sphfalx0025s0147, Sphfalx0025s0153,
Sphfalx0025s0154, Sphfalx0025s0156, Sphfalx0025s0158, Sphfalx0025s0183, Sphfalx0025s0186, Sphfalx0026s0001, Sphfalx0026s0009, Sphfalx0026s0017, Sphfalx0026s0029, Sphfalx0026s0046, Sphfalx0026s0057, Sphfalx0026s0060, Sphfalx0026s0064, Sphfalx0026s0066, Sphfalx0026s0068, Sphfalx0026s0089, Sphfalx0026s0098, Sphfalx0026s0101, Sphfalx0026s0103, Sphfalx0026s0106, Sphfalx0026s0108, Sphfalx0026s0116, Sphfalx0026s0118, Sphfalx0026s0128, Sphfalx0026s0129,
Sphfalx0026s0133, Sphfalx0026s0134, Sphfalx0026s0135, Sphfalx0026s0149, Sphfalx0026s0158, Sphfalx0026s0161, Sphfalx0026s0170, Sphfalx0026s0171, Sphfalx0026s0182, Sphfalx0026s0183, Sphfalx0026s0190, Sphfalx0026s0196, Sphfalx0027s0012, Sphfalx0027s0018, Sphfalx0027s0025, Sphfalx0027s0033, Sphfalx0027s0036, Sphfalx0027s0041, Sphfalx0027s0042, Sphfalx0027s0057, Sphfalx0027s0058, Sphfalx0027s0060, Sphfalx0027s0062, Sphfalx0027s0065, Sphfalx0027s0077,
Sphfalx0027s0111, Sphfalx0027s0130, Sphfalx0027s0131, Sphfalx0027s0147, Sphfalx0027s0151, Sphfalx0027s0154, Sphfalx0027s0158, Sphfalx0027s0162, Sphfalx0027s0174, Sphfalx0027s0194, Sphfalx0028s0012, Sphfalx0028s0013, Sphfalx0028s0015, Sphfalx0028s0024, Sphfalx0028s0025, Sphfalx0028s0041, Sphfalx0028s0046, Sphfalx0028s0061, Sphfalx0028s0092, Sphfalx0028s0095, Sphfalx0028s0096, Sphfalx0028s0122, Sphfalx0028s0123, Sphfalx0028s0124, Sphfalx0028s0141,
Sphfalx0028s0142, Sphfalx0028s0146, Sphfalx0028s0180, Sphfalx0028s0195, Sphfalx0028s0196, Sphfalx0029s0004, Sphfalx0029s0029, Sphfalx0029s0036, Sphfalx0029s0038, Sphfalx0029s0039, Sphfalx0029s0042, Sphfalx0029s0052, Sphfalx0029s0067, Sphfalx0029s0072, Sphfalx0029s0073, Sphfalx0029s0074, Sphfalx0029s0076, Sphfalx0029s0081, Sphfalx0029s0082, Sphfalx0029s0083, Sphfalx0029s0086, Sphfalx0029s0088, Sphfalx0029s0101, Sphfalx0029s0103, Sphfalx0029s0114,
Sphfalx0029s0126, Sphfalx0029s0129, Sphfalx0029s0159, Sphfalx0029s0183, Sphfalx0029s0186, Sphfalx0029s0189, Sphfalx0029s0195, Sphfalx0029s0198, Sphfalx0029s0199, Sphfalx0029s0202, Sphfalx0030s0005, Sphfalx0030s0006, Sphfalx0030s0010, Sphfalx0030s0016, Sphfalx0030s0019, Sphfalx0030s0022, Sphfalx0030s0027, Sphfalx0030s0035, Sphfalx0030s0043, Sphfalx0030s0048, Sphfalx0030s0070, Sphfalx0030s0073, Sphfalx0030s0085, Sphfalx0030s0089, Sphfalx0030s0095,
Sphfalx0030s0112, Sphfalx0030s0119, Sphfalx0030s0137, Sphfalx0030s0139, Sphfalx0030s0147, Sphfalx0030s0159, Sphfalx0030s0167, Sphfalx0030s0184, Sphfalx0031s0018, Sphfalx0031s0032, Sphfalx0031s0037, Sphfalx0031s0039, Sphfalx0031s0040, Sphfalx0031s0058, Sphfalx0031s0060, Sphfalx0031s0065, Sphfalx0031s0073, Sphfalx0031s0079, Sphfalx0031s0080, Sphfalx0031s0093, Sphfalx0031s0095, Sphfalx0031s0102, Sphfalx0031s0107, Sphfalx0031s0114, Sphfalx0031s0116,
Sphfalx0031s0122, Sphfalx0031s0127, Sphfalx0031s0133, Sphfalx0031s0134, Sphfalx0031s0145, Sphfalx0031s0154, Sphfalx0031s0156, Sphfalx0031s0161, Sphfalx0032s0014, Sphfalx0032s0020, Sphfalx0032s0029, Sphfalx0032s0042, Sphfalx0032s0050, Sphfalx0032s0059, Sphfalx0032s0060, Sphfalx0032s0065, Sphfalx0032s0073, Sphfalx0032s0098, Sphfalx0032s0103, Sphfalx0032s0126, Sphfalx0032s0151, Sphfalx0032s0154, Sphfalx0032s0161, Sphfalx0032s0163, Sphfalx0032s0166,
Sphfalx0032s0180, Sphfalx0032s0181, Sphfalx0032s0182, Sphfalx0032s0185, Sphfalx0033s0001, Sphfalx0033s0016, Sphfalx0033s0021, Sphfalx0033s0022, Sphfalx0033s0023, Sphfalx0033s0024, Sphfalx0033s0027, Sphfalx0033s0037, Sphfalx0033s0039, Sphfalx0033s0042, Sphfalx0033s0047, Sphfalx0033s0066, Sphfalx0033s0079, Sphfalx0033s0084, Sphfalx0033s0090, Sphfalx0033s0109, Sphfalx0033s0133, Sphfalx0033s0140, Sphfalx0033s0151, Sphfalx0033s0154, Sphfalx0033s0158,
Sphfalx0033s0161, Sphfalx0033s0169, Sphfalx0033s0170, Sphfalx0033s0179, Sphfalx0033s0193, Sphfalx0033s0194, Sphfalx0034s0003, Sphfalx0034s0011, Sphfalx0034s0015, Sphfalx0034s0018, Sphfalx0034s0021, Sphfalx0034s0025, Sphfalx0034s0027, Sphfalx0034s0031, Sphfalx0034s0033, Sphfalx0034s0039, Sphfalx0034s0049, Sphfalx0034s0050, Sphfalx0034s0078, Sphfalx0034s0079, Sphfalx0034s0117, Sphfalx0034s0120, Sphfalx0034s0122, Sphfalx0034s0153, Sphfalx0034s0161,
Sphfalx0034s0169, Sphfalx0034s0170, Sphfalx0034s0172, Sphfalx0034s0173, Sphfalx0034s0193, Sphfalx0035s0015, Sphfalx0035s0020, Sphfalx0035s0024, Sphfalx0035s0028, Sphfalx0035s0030, Sphfalx0035s0045, Sphfalx0035s0057, Sphfalx0035s0061, Sphfalx0035s0076, Sphfalx0035s0089, Sphfalx0035s0105, Sphfalx0035s0108, Sphfalx0035s0125, Sphfalx0035s0126, Sphfalx0035s0133, Sphfalx0035s0134, Sphfalx0035s0142, Sphfalx0036s0011, Sphfalx0036s0012, Sphfalx0036s0017,
Sphfalx0036s0049, Sphfalx0036s0057, Sphfalx0036s0063, Sphfalx0036s0091, Sphfalx0036s0097, Sphfalx0036s0152, Sphfalx0036s0153, Sphfalx0037s0002, Sphfalx0037s0006, Sphfalx0037s0011, Sphfalx0037s0018, Sphfalx0037s0028, Sphfalx0037s0044, Sphfalx0037s0047, Sphfalx0037s0050, Sphfalx0037s0064, Sphfalx0037s0070, Sphfalx0037s0072, Sphfalx0037s0089, Sphfalx0037s0106, Sphfalx0037s0124, Sphfalx0037s0130, Sphfalx0037s0132, Sphfalx0037s0140, Sphfalx0037s0146,
Sphfalx0037s0147, Sphfalx0037s0158, Sphfalx0038s0009, Sphfalx0038s0011, Sphfalx0038s0033, Sphfalx0038s0042, Sphfalx0038s0050, Sphfalx0038s0059, Sphfalx0038s0061, Sphfalx0038s0063, Sphfalx0038s0069, Sphfalx0038s0076, Sphfalx0038s0080, Sphfalx0038s0081, Sphfalx0038s0083, Sphfalx0038s0097, Sphfalx0038s0129, Sphfalx0038s0134, Sphfalx0038s0137, Sphfalx0038s0138, Sphfalx0038s0140, Sphfalx0038s0142, Sphfalx0038s0143, Sphfalx0038s0157, Sphfalx0039s0006,
Sphfalx0039s0008, Sphfalx0039s0012, Sphfalx0039s0024, Sphfalx0039s0042, Sphfalx0039s0054, Sphfalx0039s0060, Sphfalx0039s0076, Sphfalx0039s0077, Sphfalx0039s0083, Sphfalx0039s0084, Sphfalx0039s0086, Sphfalx0039s0089, Sphfalx0039s0094, Sphfalx0039s0118, Sphfalx0039s0119, Sphfalx0039s0128, Sphfalx0039s0132, Sphfalx0039s0133, Sphfalx0039s0136, Sphfalx0039s0146, Sphfalx0040s0004, Sphfalx0040s0007, Sphfalx0040s0008, Sphfalx0040s0018, Sphfalx0040s0019,
Sphfalx0040s0021, Sphfalx0040s0027, Sphfalx0040s0036, Sphfalx0040s0038, Sphfalx0040s0049, Sphfalx0040s0054, Sphfalx0040s0062, Sphfalx0040s0064, Sphfalx0040s0066, Sphfalx0040s0069, Sphfalx0040s0070, Sphfalx0040s0073, Sphfalx0040s0079, Sphfalx0040s0081, Sphfalx0040s0084, Sphfalx0040s0089, Sphfalx0040s0092, Sphfalx0040s0119, Sphfalx0040s0122, Sphfalx0040s0129, Sphfalx0040s0133, Sphfalx0040s0135, Sphfalx0040s0141, Sphfalx0040s0146, Sphfalx0040s0155,
Sphfalx0040s0163, Sphfalx0040s0166, Sphfalx0040s0169, Sphfalx0040s0174, Sphfalx0040s0175, Sphfalx0040s0179, Sphfalx0040s0185, Sphfalx0040s0188, Sphfalx0040s0189, Sphfalx0040s0190, Sphfalx0041s0017, Sphfalx0041s0024, Sphfalx0041s0053, Sphfalx0041s0054, Sphfalx0041s0059, Sphfalx0041s0072, Sphfalx0041s0074, Sphfalx0041s0079, Sphfalx0041s0080, Sphfalx0041s0081, Sphfalx0041s0082, Sphfalx0041s0085, Sphfalx0041s0087, Sphfalx0041s0103, Sphfalx0041s0107,
Sphfalx0041s0130, Sphfalx0041s0131, Sphfalx0042s0005, Sphfalx0042s0006, Sphfalx0042s0018, Sphfalx0042s0032, Sphfalx0042s0034, Sphfalx0042s0043, Sphfalx0042s0055, Sphfalx0042s0061, Sphfalx0042s0081, Sphfalx0042s0083, Sphfalx0042s0096, Sphfalx0042s0119, Sphfalx0042s0140, Sphfalx0042s0146, Sphfalx0042s0154, Sphfalx0042s0161, Sphfalx0043s0012, Sphfalx0043s0025, Sphfalx0043s0040, Sphfalx0043s0047, Sphfalx0043s0051, Sphfalx0043s0065, Sphfalx0043s0068,
Sphfalx0043s0081, Sphfalx0043s0083, Sphfalx0043s0089, Sphfalx0043s0118, Sphfalx0043s0123, Sphfalx0043s0125, Sphfalx0043s0127, Sphfalx0043s0129, Sphfalx0043s0131, Sphfalx0043s0134, Sphfalx0043s0151, Sphfalx0044s0002, Sphfalx0044s0003, Sphfalx0044s0006, Sphfalx0044s0026, Sphfalx0044s0031, Sphfalx0044s0036, Sphfalx0044s0049, Sphfalx0044s0059, Sphfalx0044s0075, Sphfalx0044s0092, Sphfalx0044s0093, Sphfalx0044s0100, Sphfalx0044s0108, Sphfalx0044s0113,
Sphfalx0044s0118, Sphfalx0044s0121, Sphfalx0044s0131, Sphfalx0044s0148, Sphfalx0044s0149, Sphfalx0045s0001, Sphfalx0045s0010, Sphfalx0045s0011, Sphfalx0045s0017, Sphfalx0045s0020, Sphfalx0045s0025, Sphfalx0045s0026, Sphfalx0045s0028, Sphfalx0045s0045, Sphfalx0045s0055, Sphfalx0045s0067, Sphfalx0045s0073, Sphfalx0045s0078, Sphfalx0045s0116, Sphfalx0045s0126, Sphfalx0045s0127, Sphfalx0046s0009, Sphfalx0046s0023, Sphfalx0046s0024, Sphfalx0046s0036,
Sphfalx0046s0037, Sphfalx0046s0054, Sphfalx0046s0058, Sphfalx0046s0060, Sphfalx0046s0061, Sphfalx0046s0068, Sphfalx0046s0075, Sphfalx0046s0108, Sphfalx0047s0012, Sphfalx0047s0013, Sphfalx0047s0017, Sphfalx0047s0028, Sphfalx0047s0043, Sphfalx0047s0045, Sphfalx0047s0068, Sphfalx0047s0073, Sphfalx0047s0074, Sphfalx0047s0088, Sphfalx0047s0099, Sphfalx0047s0100, Sphfalx0047s0116, Sphfalx0047s0120, Sphfalx0047s0126, Sphfalx0047s0128, Sphfalx0047s0129,
Sphfalx0047s0130, Sphfalx0047s0147, Sphfalx0047s0150, Sphfalx0047s0153, Sphfalx0048s0001, Sphfalx0048s0029, Sphfalx0048s0033, Sphfalx0048s0034, Sphfalx0048s0038, Sphfalx0048s0057, Sphfalx0048s0061, Sphfalx0048s0086, Sphfalx0048s0100, Sphfalx0048s0102, Sphfalx0048s0104, Sphfalx0048s0123, Sphfalx0048s0131, Sphfalx0049s0008, Sphfalx0049s0015, Sphfalx0049s0025, Sphfalx0049s0026, Sphfalx0049s0028, Sphfalx0049s0030, Sphfalx0049s0035, Sphfalx0049s0037,
Sphfalx0049s0040, Sphfalx0049s0041, Sphfalx0049s0047, Sphfalx0049s0073, Sphfalx0049s0074, Sphfalx0049s0076, Sphfalx0049s0077, Sphfalx0049s0078, Sphfalx0049s0084, Sphfalx0049s0101, Sphfalx0049s0109, Sphfalx0049s0110, Sphfalx0049s0115, Sphfalx0049s0117, Sphfalx0049s0119, Sphfalx0049s0128, Sphfalx0049s0130, Sphfalx0049s0138, Sphfalx0050s0016, Sphfalx0050s0020, Sphfalx0050s0029, Sphfalx0050s0035, Sphfalx0050s0064, Sphfalx0050s0070, Sphfalx0050s0075,
Sphfalx0050s0078, Sphfalx0050s0080, Sphfalx0050s0083, Sphfalx0050s0085, Sphfalx0050s0088, Sphfalx0050s0102, Sphfalx0050s0116, Sphfalx0050s0120, Sphfalx0050s0121, Sphfalx0050s0123, Sphfalx0051s0001, Sphfalx0051s0009, Sphfalx0051s0012, Sphfalx0051s0014, Sphfalx0051s0015, Sphfalx0051s0019, Sphfalx0051s0024, Sphfalx0051s0038, Sphfalx0051s0048, Sphfalx0051s0052, Sphfalx0051s0061, Sphfalx0051s0063, Sphfalx0051s0069, Sphfalx0051s0072, Sphfalx0051s0076,
Sphfalx0051s0084, Sphfalx0051s0089, Sphfalx0051s0093, Sphfalx0051s0099, Sphfalx0051s0103, Sphfalx0051s0108, Sphfalx0051s0122, Sphfalx0051s0124, Sphfalx0052s0001, Sphfalx0052s0015, Sphfalx0052s0035, Sphfalx0052s0045, Sphfalx0052s0051, Sphfalx0052s0053, Sphfalx0052s0055, Sphfalx0052s0066, Sphfalx0052s0079, Sphfalx0052s0101, Sphfalx0052s0104, Sphfalx0052s0125, Sphfalx0053s0013, Sphfalx0053s0014, Sphfalx0053s0027, Sphfalx0053s0039, Sphfalx0053s0050,
Sphfalx0053s0051, Sphfalx0053s0061, Sphfalx0053s0078, Sphfalx0053s0080, Sphfalx0053s0087, Sphfalx0053s0091, Sphfalx0053s0107, Sphfalx0053s0141, Sphfalx0054s0001, Sphfalx0054s0003, Sphfalx0054s0009, Sphfalx0054s0013, Sphfalx0054s0021, Sphfalx0054s0025, Sphfalx0054s0028, Sphfalx0054s0041, Sphfalx0054s0048, Sphfalx0054s0061, Sphfalx0054s0068, Sphfalx0054s0091, Sphfalx0054s0092, Sphfalx0054s0096, Sphfalx0054s0098, Sphfalx0054s0100, Sphfalx0054s0110,
Sphfalx0055s0008, Sphfalx0055s0014, Sphfalx0055s0015, Sphfalx0055s0018, Sphfalx0055s0023, Sphfalx0055s0053, Sphfalx0055s0054, Sphfalx0055s0059, Sphfalx0055s0061, Sphfalx0055s0070, Sphfalx0055s0104, Sphfalx0055s0113, Sphfalx0055s0118, Sphfalx0056s0024, Sphfalx0056s0043, Sphfalx0056s0050, Sphfalx0056s0055, Sphfalx0056s0059, Sphfalx0056s0060, Sphfalx0056s0066, Sphfalx0056s0068, Sphfalx0056s0076, Sphfalx0056s0078, Sphfalx0056s0082, Sphfalx0056s0088
